L-phenylalanine biosynthesis in Hyaloscypha bicolor E

Class: Amino-acid biosynthesis. Proteins placed by automatic annotation (unreviewed entries).

Sub-pathway: phenylpyruvate from prephenate
Step 1 of 1: prephenate dehydratase (EC 4.2.1.51). Genes: K444DRAFT_519667 (A0A2J6TPX8)
  prephenate + H(+) = 3-phenylpyruvate + CO2 + H2O [RHEA:21648]
